Pyruvate metabolism in Staphylococcus simulans ACS 120 V Sch1
Subsystem of AGORA2 Staphylococcus simulans ACS 120 V Sch1, a genome-scale metabolic model of Staphylococcus simulans ACS 120 V Sch1, version 2.01. It holds 24 reactions and 30 genes.

1. aldehyde dehydrogenase (aminoacetaldehyde, nad[c]), EC 1.2.1.3
   Aminoacetaldehyde + H2O + NAD+ ⇌ Glycine + 2 H+ + NADH  (cytosol)
   Genes: g.28050.CDS.2411 or g.28050.CDS.2337
   MetaNetX MNXR27865

2. acetoin dehydrogenase, EC 1.1.1.5
   (R)-Acetoin + NAD+ → Diacetyl + H+ + NADH  (cytosol)
   Genes: g.28050.CDS.568
   MetaNetX MNXR15024

3. 2-Oxogluterate synthase, EC 1.2.4.2, 1.8.1.4, 2.3.1.61
   CO2 + NADH + Succinyl-CoA → 2-Oxoglutarate + CoA + NAD+  (cytosol)
   Genes: 883166.5.peg.1404 or 883166.5.peg.1405
   MetaNetX MNXR595

4. alcohol dehydrogenase (glycerol), EC 1.1.1.1
   D-Glyceraldehyde + H+ + NADH ⇌ Glycerol + NAD+  (cytosol)
   Genes: g.28050.CDS.844 or g.28050.CDS.594 or g.28050.CDS.491
   MetaNetX MNXR68334

5. Dihydroxyacetone phosphotransferase, EC 2.7.1.121
   glycerone + Phosphoenolpyruvate → Dihydroxyacetone phosphate + Pyruvate  (cytosol)
   Genes: g.28050.CDS.586 or g.28050.CDS.586 or g.28050.CDS.663 or g.28050.CDS.232
   MetaNetX MNXR1539

6. D-Lactate Dehydrogenase, EC 1.1.1.28
   D-lactate + NAD+ ⇌ H+ + NADH + Pyruvate  (cytosol)
   Genes: (g.28050.CDS.249 or g.28050.CDS.205) or (g.28050.CDS.249 or g.28050.CDS.205)
   Rhea 16372; KEGG R00704; MetaNetX MNXR101037

7. pyruvate formate lyase, EC 2.3.1.54
   CoA + Pyruvate → Acetyl-CoA + Formate  (cytosol)
   Genes: g.28050.CDS.677 or g.28050.CDS.802
   MetaNetX MNXR4175

8. acetaldehyde dehydrogenase (acetylating), EC 1.2.1.10
   Acetaldehyde + CoA + NAD+ ⇌ Acetyl-CoA + H+ + NADH  (cytosol)
   Genes: g.28050.CDS.491
   MetaNetX MNXR353

9. Acetyl-CoA:carbon-dioxide ligase (ADP-forming), EC 6.4.1.2
   Acetyl-CoA + Carboxybiotin-carboxyl-carrier protein → Holocarboxylase (biotin covalent bound to Lys residue of apoC) + Malonyl-CoA  (cytosol)
   Genes: g.28050.CDS.1910 and g.28050.CDS.1781
   MetaNetX MNXR48676

10. phosphotransacetylase, EC 2.3.1.8
   Acetyl-CoA + phosphate ⇌ Acetyl phosphate + CoA  (cytosol)
   Genes: g.28050.CDS.1792
   MetaNetX MNXR4502

11. acetate kinase, EC 2.7.2.1
   Acetate + ATP ⇌ Acetyl phosphate + ADP  (cytosol)
   Genes: g.28050.CDS.1500
   MetaNetX MNXR390

12. acylphosphatase (2), EC 3.6.1.7
   Acetyl phosphate + H2O → Acetate + H+ + phosphate  (cytosol)
   Genes: g.28050.CDS.1158
   MetaNetX MNXR461

13. Pyrophosphate:acetate phosphotransferase
   Acetate + Diphosphate → Acetyl phosphate + phosphate  (cytosol)
   Genes: g.28050.CDS.168 or g.28050.CDS.706
   MetaNetX MNXR8294

14. pyruvate oxidase, EC 1.2.2.2
   H2O + Pyruvate + Ubiquinone-8 → Acetate + CO2 + Ubiquinol-8  (cytosol)
   Genes: g.28050.CDS.505 or g.28050.CDS.505
   MetaNetX MNXR55841

15. pyruvate decarboxylase, EC 4.1.1.1
   H+ + Pyruvate → Acetaldehyde + CO2  (cytosol)
   Genes: g.28050.CDS.698 or g.28050.CDS.698
   MetaNetX MNXR4550

16. Hydroxyacylglutathione Hydrolase, EC 3.1.2.6
   H2O + (R)-S-lactoylglutathionate(1-) → Reduced glutathione + H+ + D-lactate  (cytosol)
   Genes: g.28050.CDS.1510
   Rhea 25248; KEGG R01736; MetaNetX MNXR100353

17. D-Lactate dehydrogenase irreversible, EC 1.1.2.4, 1.1.2.5
   2 Ferricytochrome c + D-lactate → 2 Ferrocytochrome C + 2 H+ + Pyruvate  (cytosol)
   Genes: g.28050.CDS.249 or g.28050.CDS.205
   MetaNetX MNXR68632

18. D-lactate dehydrogenase, EC 1.1.2.4
   D-lactate + Ubiquinone-8 → Pyruvate + Ubiquinol-8  (cytosol)
   Genes: g.28050.CDS.205 or g.28050.CDS.249
   MetaNetX MNXR69308

19. Lactaldehyde Dehydrogenase, EC 1.2.1.22
   H2O + (S)-lactaldehyde + NAD+ → 2 H+ + L-lactate + NADH  (cytosol)
   Genes: g.28050.CDS.863
   Rhea 14280; KEGG R01446; MetaNetX MNXR101018

20. S lactate acetaldehyde lyase formate forming
   L-lactate → Acetaldehyde + Formate  (cytosol)
   Genes: g.28050.CDS.2113

21. L-Lactate dehydrogenase, irreversible
   2 Ferricytochrome c + L-lactate → 2 Ferrocytochrome C + 2 H+ + Pyruvate  (cytosol)
   Genes: g.28050.CDS.2313 or g.28050.CDS.954

22. L-Lactate dehydrogenase (ubiquinone), EC 1.1.2.3
   L-lactate + Ubiquinone-8 → Pyruvate + Ubiquinol-8  (cytosol)
   Genes: g.28050.CDS.954 or g.28050.CDS.2313
   MetaNetX MNXR55668

23. L-Lactate dehydrogenase (menaquinone), EC 1.1.2.3
   L-lactate + Menaquinone 8 → Menaquinol 8 + Pyruvate  (cytosol)
   Genes: g.28050.CDS.2313 or g.28050.CDS.954
   MetaNetX MNXR69304

24. Malic Enzyme (NADP), EC 1.1.1.40
   L-malate + NADP+ → CO2 + NADPH + Pyruvate  (cytosol)
   Genes: g.28050.CDS.1330
   Rhea 18256; KEGG R00216; MetaNetX MNXR101443

Genes: g.28050.CDS.2411, g.28050.CDS.2337, g.28050.CDS.491, g.28050.CDS.1910, g.28050.CDS.1781, g.28050.CDS.1500, g.28050.CDS.568, g.28050.CDS.1158, 883166.5.peg.1404, 883166.5.peg.1405, g.28050.CDS.844, g.28050.CDS.594, g.28050.CDS.586, g.28050.CDS.663, g.28050.CDS.232, g.28050.CDS.249, g.28050.CDS.205, g.28050.CDS.1510, g.28050.CDS.2113, g.28050.CDS.863, g.28050.CDS.2313, g.28050.CDS.954, g.28050.CDS.1330, g.28050.CDS.677, g.28050.CDS.802, g.28050.CDS.505, g.28050.CDS.168, g.28050.CDS.706, g.28050.CDS.1792, g.28050.CDS.698